Fatty acids biosynthesis in Candidatus Blochmannia pennsylvanicus BPEN

Genome GCF_000011745.1 (Gammaproteobacteria); 11 of 15 orthologous groups present.

- AccA, Acetyl-CoA carboxylase alpha subunit (COG0825; EC 6.4.1.2): BPEN_RS01450 (WP_011282833.1, 319 aa)
- AccB, Biotin carboxyl carrier protein (COG0511): BPEN_RS01475 (WP_011282838.1, 150 aa)
- AccC, Biotin carboxylase (COG0439; EC 6.3.4.14): BPEN_RS01470 (WP_011282837.1, 451 aa)
- AccD, Acetyl-CoA carboxylase beta subunit (COG0777; EC 6.4.1.2): BPEN_RS02525 (WP_011283036.1, 294 aa)
- FabD, Malonyl CoA-acyl carrier protein transacylase (COG0331; EC 2.3.1.39): BPEN_RS02050 (WP_011282950.1, 313 aa)
- FabH, 3-oxoacyl-[acyl-carrier-protein] synthase III (COG0332; EC 2.3.1.41;EC 2.3.1.180): BPEN_RS02055 (WP_011282951.1, 317 aa)
- FabG, 3-oxoacyl-[acyl-carrier-protein] reductase (COG1028; EC 1.1.1.100): BPEN_RS02045 (WP_011282949.1, 244 aa)
- FabA, 3-hydroxymyristoyl/3-hydroxydecanoyl-[acyl carrier protein] dehydratase (COG0764; EC 4.2.1.59): BPEN_RS01425 (WP_171805069.1, 150 aa), BPEN_RS02125 (WP_011282961.1, 172 aa)
- FabI, Enoyl-[acyl-carrier-protein] reductase (COG0623; EC 1.3.1.9): BPEN_RS02145 (WP_011282965.1, 262 aa)
- FabB, 3-oxoacyl-[acyl-carrier-protein] synthase (COG0304; EC 2.3.1.41): BPEN_RS02540 (WP_011283039.1, 404 aa)
- AcpP, Acyl carrier protein (COG0236): BPEN_RS02040 (WP_011282948.1, 83 aa)
Not found in this genome: PaaJ (COG0183), FadB (COG1250), CaiD (COG1024), CaiA (COG1960)
